Organism: Cucumis sativus
Source: MapMan bin assignment (MapMan store resource 536)

Genes assigned to this bin (3):
- csav3_6g000250
- csav3_3g002170
- csav3_6g000220

MapMan bin: Vesicle trafficking > multi-pathway trafficking regulation > target membrane fusion > SNARE membrane fusion complexes > Qb-type SNARE components > NPSN-group component
Identifier: 22.5.3.1.2.4
Parent bin: Vesicle trafficking > multi-pathway trafficking regulation > target membrane fusion > SNARE membrane fusion complexes > Qb-type SNARE components
